TRNA-queuosine biosynthesis in Desulfoscipio geothermicus DSM 3669

Class: tRNA modification. Proteins placed by automatic annotation (unreviewed entries).

Member: tRNA-guanosine(34) preQ1 transglycosylase (EC 2.4.2.29). Genes: tgt (SAMN05660706_13430, A0A1I6EBV2)
  7-aminomethyl-7-carbaguanine + guanosine(34) in tRNA = 7-aminomethyl-7-carbaguanosine(34) in tRNA + guanine [RHEA:24104]
Member: S-adenosylmethionine:tRNA ribosyltransferase-isomerase (EC 2.4.99.17). Genes: queA (SAMN05660706_13431, A0A1I6EBJ8)
  7-aminomethyl-7-carbaguanosine(34) in tRNA + S-adenosyl-L-methionine = epoxyqueuosine(34) in tRNA + adenine + L-methionine + 2 H(+) [RHEA:32155]
Member: epoxyqueuosine reductase (EC 1.17.99.6). Genes: queH (SAMN05660706_13434, A0A1I6EBP8)
  epoxyqueuosine(34) in tRNA + AH2 = queuosine(34) in tRNA + A + H2O [RHEA:32159]
